Pyrimidine biosynthesis in Calditerrivibrio nitroreducens DSM 19672

Genome GCF_000183405.1 (Deferribacterota); 9 of 10 orthologous groups present.

- PyrB, Asparta (COG0540; Hte carbamoyltransferase, catalytic subunit): CALNI_RS04515 (WP_013451026.1, 311 aa)
- AllB, Dihydroorotase (COG0044; EC 3.5.2.3): CALNI_RS04510 (WP_013451025.1, 422 aa)
- PyrD, Dihydroorotate dehydrogenase (COG0167; EC 1.3.5.2): CALNI_RS03800 (WP_013450885.1, 322 aa), CALNI_RS05040 (WP_013451132.1, 304 aa)
- PyrE, Orotate phosphoribosyltransferase (COG0461; EC 2.4.2.10): CALNI_RS04945 (WP_013451113.1, 191 aa)
- PyrF, Orotidine-5'-phosphate decarboxylase (COG0284; EC 4.1.1.23): CALNI_RS04940 (WP_013451112.1, 235 aa)
- Adk, Adenylate kinase (COG0563; EC 2.7.4.3): CALNI_RS07490 (WP_013451606.1, 215 aa)
- PyrH, Uridylate kinase (COG0528; EC 2.7.4.22): CALNI_RS10145 (WP_013452104.1, 237 aa)
- Ndk, Nucleoside diphosphate kinase (COG0105; EC 2.7.4.6): CALNI_RS06200 (WP_013451357.1, 137 aa)
- PyrG, CTP synthase (UTP-ammonia lyase) (COG0504; EC 6.3.4.2): CALNI_RS07245 (WP_013451556.1, 540 aa)
Not found in this genome: PyrC (COG0418)
